Menaquinone biosynthesis in Xanthomonas oryzae pv. oryzae PXO99A

Genome GCF_000019585.2 (Gammaproteobacteria); 3 of 12 orthologous groups present.

- MenH, 2-succinyl-6-hydroxy-2,4-cyclohexadiene-1-carboxylate synthase (COG0596; EC 4.2.99.20): PXO_RS01040 (WP_011407292.1, 253 aa), PXO_RS02635 (WP_011260544.1, 300 aa), PXO_RS05505 (WP_011260081.1, 313 aa), PXO_RS08320 (WP_011259442.1, 271 aa), PXO_RS14710 (WP_041182689.1, 297 aa), PXO_RS18570 (WP_011258090.1, 313 aa), PXO_RS22345 (WP_027703564.1, 260 aa), PXO_RS22855 (WP_012446338.1, 533 aa)
  5-enolpyruvoyl-6-hydroxy-2-succinyl-cyclohex-3-ene-1-carboxylate = (1R,6R)-6-hydroxy-2-succinyl-cyclohexa-2,4-diene-1-carboxylate + pyruvate
- MenE/FadK, O-succinylbenzoic acid-CoA ligase (COG0318; EC 6.2.1.26): PXO_RS02625 (WP_011260546.1, 556 aa), PXO_RS05280 (WP_027703837.1, 492 aa), PXO_RS08290 (WP_012444593.1, 560 aa)
  2-succinylbenzoate + ATP + CoA = 2-succinylbenzoyl-CoA + AMP + diphosphate
- FadM, 1,4-dihydroxy-2-naphthoyl-CoA hydrolase (COG0824; EC 3.1.2.28): PXO_RS07080 (WP_011408092.1, 134 aa), PXO_RS15170 (WP_011258434.1, 152 aa)
  1,4-dihydroxy-2-naphthoyl-CoA + H2O = 1,4-dihydroxy-2-naphthoate + CoA + H(+)
Not found in this genome: MenF (COG1169), MenD (COG1165), MenC (COG1441), MenB (COG0447), MenA (COG1575), MqnA (COG1427), Add (COG1816), MtnN (COG0775), MqnD (COG2107)
